Hydrolases: acting on acid anhydrides (EC 3.6) in the metabolic network rhea_XENTR of Xenopus tropicalis (Western clawed frog) (Silurana tropicalis)

- Mn(2+)-dependent ADP-ribose/CDP-alcohol diphosphatase: CDP-choline + H2O <=> CMP + 2 H(+) + phosphocholine [generic compartment 1]. Genes: adprm. EC 3.6.1.53
- DNA helicase: ADP + H(+) + phosphate <=> ATP + H2O [generic compartment 1]. Genes: MGC75582 or TNeu071i12.1 or actb or actc1 or actg1 or afg2b or rad54l2 or chd8 or ddx1 or ddx6 or dna2 or fignl1 or get3 or hfm1 or eif4a3 or mcm2 or TNeu014d13.1 or mcm4 or mcm5 or mcm6.2 or zmcm6 or mcm7 or mcm8 or mcm9 or smarcad1 or vcp. EC 3.6.4.12, 3.6.4.13, 3.6.4.10, 3.6.4.6
- acylphosphatase: an acyl phosphate + H2O <=> a carboxylate + phosphate [generic compartment 1]. Genes: acyp1 or acyp2. EC 3.6.1.7
- nucleoside-triphosphate phosphatase: a ribonucleoside 5'-triphosphate + H2O <=> a ribonucleoside 5'-diphosphate + phosphate [generic compartment 1]. Genes: entpd7. EC 3.6.1.15
- adenosine-5'-diphospho-5'-[DNA] diphosphatase: a 5'-end 5'-phospho-2'-deoxyribonucleoside-DNA + AMP <=> a 5'-end adenosine-5'-diphospho-5'-2'-deoxyribonucleoside-DNA + H2O [generic compartment 1]. Genes: aptx. EC 3.6.1.71
- adenosine-5'-diphospho-5'-[DNA] diphosphatase: a 5'-end adenosine-5'-diphospho-5'-ribonucleoside-2'-deoxyribonucleotide-DNA + H2O <=> a 5'-end 5'-phospho-ribonucleoside-2'-deoxyribonucleotide-DNA + AMP [generic compartment 1]. Genes: aptx. EC 3.6.1.71
- DNA-3'-diphospho-5'-guanosine diphosphatase: a 3'-end 2'-deoxyribonucleotide-3'-diphospho-5'-guanosine-DNA + H2O <=> a 3'-end 2'-deoxyribonucleotide 3'-phosphate-DNA + GMP [generic compartment 1]. Genes: aptx. EC 3.6.1.72
- nucleoside-triphosphate phosphatase: UTP + H2O <=> UDP + H(+) + phosphate [generic compartment 1]. Genes: entpd7. EC 3.6.1.15
- GDP + H(+) + phosphate <=> GTP + H2O [generic compartment 1]. Genes: entpd7 or ran or rap1b or rasl11b or tuba4a. EC 3.6.5.2, 3.6.1.15
- nucleoside-triphosphate phosphatase: CDP + H(+) + phosphate <=> CTP + H2O [generic compartment 1]. Genes: entpd7. EC 3.6.1.15
- CDP-glycerol diphosphatase: CMP + sn-glycerol 3-phosphate + 2 H(+) <=> CDP-glycerol + H2O [generic compartment 1]. Genes: adprm. EC 3.6.1.16
- ADP-ribose diphosphatase: ADP-beta-D-ribose + H2O <=> alpha-D-ribofuranose 5-phosphate + AMP + 2 H(+) [generic compartment 1]. Genes: adprm. EC 3.6.1.13, 3.6.1.53
- bis(5'-adenosyl)-triphosphatase: ADP + AMP + 2 H(+) <=> P(1),P(3)-bis(5'-adenosyl) triphosphate + H2O [generic compartment 1]. Genes: enpp4. EC 3.6.1.29
